# 29929.t000040 targets (part 3 of 5)

Organism: Ricinus communis
Source: PlantRegMap
Method: promoter scan with the factor's binding motif, no further support

Genes with the motif in their promoter, continued:
29805.t000074 29805.t000075 29805.t000076 29805.t000077 29805.t000079 29805.t000082 29805.t000083 29805.t000088 29806.t000003 29806.t000007 29806.t000008 29806.t000009 29806.t000012 29806.t000013 29806.t000016 29806.t000018 29806.t000023 29806.t000024 29806.t000028 29806.t000033 29806.t000036 29806.t000039 29806.t000044 29806.t000045 29806.t000046
29806.t000048 29806.t000051 29807.t000006 29807.t000009 29807.t000011 29807.t000018 29807.t000021 29807.t000022 29807.t000024 29807.t000025 29807.t000026 29807.t000028 29807.t000030 29807.t000031 29808.t000001 29808.t000002 29808.t000012 29810.t000007 29810.t000008 29810.t000009 29811.t000002 29811.t000003 29811.t000004 29811.t000005 29811.t000012
29811.t000015 29811.t000020 29811.t000021 29811.t000023 29812.t000002 29812.t000004 29812.t000005 29812.t000008 29813.t000006 29813.t000008 29813.t000017 29813.t000019 29813.t000020 29813.t000021 29813.t000023 29813.t000026 29813.t000031 29813.t000033 29813.t000035 29813.t000039 29813.t000040 29813.t000041 29813.t000042 29813.t000044 29813.t000046
29813.t000047 29813.t000048 29813.t000051 29813.t000055 29813.t000057 29813.t000058 29813.t000059 29813.t000062 29813.t000069 29813.t000072 29813.t000073 29813.t000074 29813.t000075 29813.t000076 29813.t000078 29813.t000082 29813.t000083 29813.t000084 29813.t000087 29813.t000089 29813.t000090 29813.t000094 29813.t000096 29813.t000097 29813.t000098
29813.t000100 29814.t000001 29814.t000007 29814.t000015 29814.t000018 29814.t000019 29814.t000022 29814.t000023 29814.t000026 29814.t000027 29814.t000031 29814.t000034 29814.t000037 29814.t000039 29815.t000002 29815.t000004 29815.t000005 29815.t000006 29815.t000007 29815.t000009 29815.t000014 29815.t000017 29815.t000019 29815.t000022 29815.t000028
29815.t000029 29815.t000030 29815.t000031 29816.t000003 29816.t000005 29816.t000006 29816.t000007 29816.t000011 29816.t000012 29816.t000013 29816.t000014 29816.t000019 29816.t000022 29816.t000023 29816.t000024 29816.t000026 29816.t000028 29816.t000029 29817.t000002 29818.t000004 29818.t000005 29818.t000006 29818.t000007 29818.t000010 29818.t000012
29818.t000015 29818.t000016 29818.t000018 29818.t000019 29818.t000024 29819.t000002 29819.t000003 29820.t000009 29820.t000013 29820.t000018 29820.t000022 29820.t000023 29820.t000025 29820.t000026 29820.t000028 29820.t000029 29820.t000032 29820.t000033 29820.t000034 29820.t000035 29820.t000036 29820.t000046 29820.t000053 29820.t000055 29820.t000056
29820.t000058 29822.t000001 29822.t000003 29822.t000005 29822.t000007 29822.t000021 29822.t000022 29822.t000023 29822.t000024 29822.t000025 29822.t000027 29822.t000028 29822.t000029 29822.t000030 29822.t000033 29822.t000034 29822.t000035 29822.t000039 29822.t000040 29822.t000042 29822.t000043 29822.t000044 29822.t000047 29822.t000048 29822.t000051
29822.t000053 29822.t000055 29822.t000056 29822.t000057 29822.t000058 29822.t000060 29822.t000063 29822.t000070 29822.t000074 29822.t000076 29822.t000077 29822.t000080 29822.t000082 29822.t000085 29822.t000087 29822.t000088 29822.t000090 29822.t000097 29822.t000098 29822.t000101 29822.t000106 29822.t000107 29822.t000108 29822.t000111 29822.t000113
29822.t000114 29822.t000115 29822.t000117 29822.t000118 29822.t000125 29822.t000128 29822.t000131 29822.t000135 29822.t000142 29822.t000147 29822.t000150 29822.t000151 29822.t000152 29822.t000155 29822.t000156 29822.t000157 29822.t000158 29822.t000161 29822.t000163 29822.t000164 29822.t000165 29822.t000167 29822.t000172 29822.t000174 29822.t000175
29822.t000176 29822.t000179 29822.t000183 29822.t000184 29822.t000187 29822.t000188 29822.t000190 29822.t000192 29822.t000194 29823.t000004 29823.t000014 29825.t000004 29825.t000005 29825.t000006 29825.t000009 29825.t000017 29825.t000018 29825.t000019 29825.t000021 29825.t000022 29826.t000003 29826.t000008 29826.t000009 29826.t000011 29826.t000014
29826.t000016 29826.t000017 29826.t000019 29826.t000021 29826.t000030 29826.t000032 29826.t000033 29826.t000035 29827.t000005 29827.t000007 29827.t000010 29827.t000011 29827.t000015 29827.t000017 29827.t000020 29827.t000023 29827.t000024 29827.t000028 29827.t000029 29827.t000030 29827.t000031 29827.t000037 29827.t000041 29827.t000044 29827.t000051
29827.t000052 29827.t000053 29827.t000056 29827.t000057 29827.t000060 29827.t000068 29827.t000069 29827.t000072 29827.t000073 29827.t000074 29827.t000077 29827.t000081 29827.t000083 29827.t000084 29827.t000087 29827.t000090 29827.t000092 29827.t000093 29827.t000094 29827.t000096 29827.t000098 29827.t000099 29827.t000100 29827.t000104 29827.t000105
29827.t000107 29827.t000108 29827.t000109 29827.t000110 29827.t000113 29827.t000114 29827.t000115 29827.t000116 29827.t000117 29827.t000118 29827.t000120 29827.t000121 29827.t000123 29827.t000124 29827.t000125 29827.t000126 29827.t000129 29827.t000142 29827.t000148 29827.t000151 29827.t000155 29828.t000002 29828.t000005 29828.t000007 29828.t000009
29828.t000010 29828.t000011 29828.t000012 29830.t000002 29830.t000005 29830.t000006 29830.t000008 29830.t000010 29830.t000014 29830.t000029 29830.t000030 29830.t000031 29830.t000032 29830.t000035 29830.t000041 29830.t000044 29830.t000045 29830.t000047 29830.t000049 29830.t000050 29830.t000053 29830.t000054 29830.t000055 29830.t000058 29830.t000059
29830.t000065 29830.t000069 29830.t000077 29830.t000086 29832.t000001 29832.t000004 29832.t000007 29832.t000011 29832.t000012 29832.t000015 29832.t000016 29835.t000002 29835.t000004 29835.t000006 29835.t000010 29835.t000013 29835.t000023 29835.t000025 29835.t000027 29835.t000032 29836.t000001 29836.t000003 29836.t000005 29836.t000007 29836.t000013
29836.t000014 29836.t000019 29836.t000021 29836.t000030 29836.t000033 29836.t000035 29838.t000004 29838.t000006 29838.t000007 29838.t000010 29838.t000011 29838.t000015 29838.t000017 29838.t000019 29838.t000020 29838.t000021 29838.t000024 29838.t000025 29838.t000027 29838.t000028 29838.t000029 29838.t000030 29838.t000032 29838.t000034 29838.t000038
29838.t000041 29838.t000043 29838.t000044 29838.t000054 29838.t000058 29838.t000060 29838.t000062 29838.t000063 29838.t000080 29838.t000094 29839.t000001 29839.t000002 29839.t000003 29839.t000005 29839.t000006 29839.t000008 29839.t000010 29839.t000013 29840.t000006 29840.t000012 29840.t000013 29840.t000014 29840.t000021 29840.t000022 29840.t000025
29840.t000027 29840.t000030 29841.t000001 29841.t000002 29841.t000003 29841.t000008 29841.t000012 29841.t000013 29841.t000020 29841.t000021 29841.t000024 29841.t000025 29841.t000029 29841.t000030 29841.t000032 29841.t000037 29841.t000038 29841.t000047 29841.t000053 29841.t000054 29841.t000056 29841.t000061 29841.t000064 29841.t000065 29841.t000066
29841.t000067 29841.t000070 29841.t000071 29841.t000077 29841.t000086 29841.t000089 29841.t000092 29841.t000094 29841.t000099 29841.t000100 29841.t000102 29841.t000105 29841.t000106 29841.t000109 29841.t000111 29841.t000112 29841.t000113 29841.t000114 29841.t000119 29841.t000121 29841.t000124 29841.t000125 29841.t000127 29841.t000128 29841.t000130
29841.t000131 29841.t000135 29841.t000136 29841.t000142 29841.t000144 29841.t000145 29841.t000146 29841.t000148 29841.t000149 29841.t000150 29841.t000152 29841.t000155 29841.t000156 29841.t000163 29841.t000168 29841.t000171 29841.t000172 29841.t000176 29841.t000177 29841.t000186 29841.t000188 29842.t000002 29842.t000003 29842.t000005 29842.t000007
29842.t000008 29842.t000010 29842.t000011 29842.t000014 29842.t000016 29842.t000019 29842.t000020 29842.t000021 29842.t000027 29842.t000030 29842.t000032 29842.t000034 29842.t000039 29842.t000041 29842.t000043 29842.t000044 29842.t000046 29842.t000049 29842.t000051 29842.t000052 29842.t000057 29842.t000063 29842.t000065 29842.t000068 29842.t000072
29842.t000073 29842.t000074 29842.t000081 29842.t000085 29842.t000088 29842.t000089 29842.t000090 29842.t000095 29842.t000104 29842.t000105 29842.t000106 29842.t000107 29842.t000108 29842.t000111 29842.t000112 29842.t000121 29842.t000122 29842.t000128 29842.t000130 29842.t000131 29842.t000132 29842.t000134 29842.t000135 29842.t000138 29842.t000139
29842.t000144 29842.t000148 29842.t000149 29842.t000153 29842.t000156 29842.t000159 29842.t000162 29842.t000165 29842.t000167 29842.t000168 29842.t000171 29842.t000172 29842.t000174 29842.t000176 29842.t000177 29842.t000179 29842.t000181 29842.t000183 29842.t000184 29842.t000185 29842.t000192 29842.t000193 29842.t000197 29842.t000201 29842.t000202
29842.t000207 29842.t000210 29842.t000211 29842.t000213 29843.t000001 29843.t000003 29843.t000007 29843.t000008 29843.t000014 29844.t000006 29844.t000010 29844.t000012 29844.t000015 29844.t000016 29844.t000024 29844.t000026 29844.t000028 29844.t000029 29844.t000031 29844.t000036 29844.t000039 29844.t000043 29844.t000045 29844.t000046 29844.t000048
29844.t000050 29844.t000056 29844.t000058 29844.t000061 29844.t000062 29844.t000065 29844.t000067 29844.t000071 29844.t000072 29844.t000075 29844.t000076 29844.t000083 29844.t000084 29844.t000086 29844.t000087 29844.t000088 29844.t000091 29844.t000094 29844.t000098 29844.t000101 29844.t000102 29844.t000103 29844.t000105 29844.t000106 29844.t000107
29844.t000110 29844.t000112 29844.t000114 29844.t000116 29844.t000117 29844.t000118 29844.t000119 29844.t000120 29844.t000123 29844.t000128 29844.t000130 29844.t000134 29844.t000138 29844.t000139 29844.t000144 29844.t000145 29844.t000147 29844.t000148 29844.t000149 29844.t000150 29844.t000152 29844.t000153 29844.t000154 29844.t000155 29844.t000157
29844.t000159 29844.t000160 29844.t000162 29844.t000164 29844.t000165 29844.t000166 29844.t000167 29844.t000169 29844.t000172 29844.t000173 29844.t000174 29844.t000175 29844.t000178 29844.t000179 29844.t000181 29844.t000182 29844.t000186 29844.t000190 29844.t000192 29844.t000198 29844.t000201 29844.t000202 29844.t000205 29844.t000207 29844.t000208
29844.t000211 29844.t000212 29844.t000215 29846.t000001 29846.t000002 29846.t000005 29846.t000006 29846.t000007 29846.t000008 29846.t000009 29847.t000002 29847.t000007 29847.t000009 29847.t000010 29847.t000014 29848.t000001 29848.t000007 29848.t000011 29848.t000014 29848.t000017 29848.t000021 29848.t000032 29848.t000033 29848.t000034 29848.t000036
29848.t000038 29848.t000039 29848.t000043 29848.t000044 29848.t000045 29848.t000049 29848.t000052 29848.t000053 29848.t000054 29848.t000055 29848.t000057 29848.t000060 29848.t000064 29848.t000066 29848.t000070 29848.t000074 29848.t000080 29848.t000082 29848.t000084 29848.t000086 29848.t000088 29848.t000091 29848.t000092 29848.t000093 29848.t000095
29848.t000097 29848.t000099 29848.t000100 29848.t000101 29848.t000102 29848.t000104 29848.t000105 29848.t000107 29848.t000108 29848.t000112 29848.t000114 29848.t000115 29848.t000117 29848.t000127 29848.t000130 29848.t000131 29848.t000132 29848.t000133 29848.t000134 29848.t000135 29848.t000136 29848.t000137 29848.t000140 29848.t000142 29848.t000143
29848.t000144 29848.t000150 29848.t000154 29848.t000157 29848.t000158 29848.t000159 29848.t000161 29848.t000164 29848.t000168 29848.t000170 29848.t000171 29848.t000172 29848.t000173 29848.t000174 29848.t000176 29848.t000178 29848.t000181 29848.t000183 29848.t000186 29848.t000187 29848.t000191 29848.t000195 29848.t000199 29848.t000201 29848.t000208
29848.t000209 29848.t000212 29848.t000213 29848.t000215 29848.t000216 29848.t000217 29848.t000223 29848.t000226 29848.t000228 29848.t000229 29848.t000232 29848.t000234 29848.t000236 29848.t000239 29848.t000240 29848.t000241 29848.t000244 29848.t000246 29848.t000247 29848.t000249 29848.t000250 29848.t000252 29848.t000255 29848.t000257 29848.t000259
29848.t000260 29848.t000262 29848.t000263 29848.t000267 29848.t000268 29848.t000269 29849.t000001 29850.t000001 29850.t000003 29850.t000004 29850.t000005 29850.t000008 29850.t000015 29850.t000016 29851.t000001 29851.t000002 29851.t000003 29851.t000004 29851.t000012 29851.t000013 29851.t000016 29851.t000024 29851.t000025 29851.t000027 29851.t000034
29851.t000036 29851.t000037 29851.t000040 29851.t000042 29851.t000043 29851.t000048 29851.t000053 29851.t000054 29851.t000055 29851.t000057 29851.t000060 29851.t000062 29851.t000063 29851.t000064 29851.t000065 29851.t000066 29851.t000070 29851.t000072 29851.t000073 29851.t000076 29851.t000077 29851.t000078 29851.t000091 29851.t000097 29851.t000099
29851.t000100 29851.t000102 29851.t000104 29851.t000110 29851.t000112 29851.t000115 29851.t000118 29851.t000121 29851.t000126 29851.t000130 29851.t000131 29851.t000133 29851.t000135 29851.t000139 29851.t000142 29851.t000144 29851.t000146 29851.t000147 29851.t000151 29851.t000157 29852.t000004 29852.t000005 29852.t000014 29852.t000017 29852.t000023
29852.t000030 29852.t000031 29852.t000033 29852.t000039 29852.t000040 29852.t000051 29852.t000057 29853.t000002 29853.t000003 29853.t000004 29854.t000001 29854.t000005 29854.t000006 29854.t000007 29854.t000010 29854.t000017 29854.t000019 29854.t000021 29854.t000022 29854.t000026 29854.t000027 29854.t000033 29854.t000035 29854.t000040 29854.t000043
29854.t000045 29859.t000002 29862.t000004 29862.t000006 29863.t000002 29863.t000003 29863.t000007 29863.t000008 29863.t000017 29863.t000018 29863.t000021 29863.t000025 29863.t000028 29863.t000029 29863.t000035 29863.t000036 29863.t000037 29863.t000039 29863.t000040 29863.t000041 29863.t000043 29863.t000047 29863.t000053 29863.t000054 29863.t000056
29863.t000057 29863.t000058 29863.t000067 29863.t000068 29863.t000069 29863.t000070 29863.t000071 29864.t000001 29864.t000002 29864.t000006 29864.t000009 29864.t000014 29864.t000017 29864.t000035 29864.t000037 29864.t000039 29864.t000041 29864.t000044 29864.t000046 29864.t000047 29864.t000049 29864.t000051 29864.t000056 29864.t000057 29864.t000058
29864.t000063 29864.t000066 29864.t000067 29864.t000071 29864.t000072 29864.t000076 29864.t000078 29864.t000079 29866.t000001 29866.t000014 29866.t000017 29866.t000018 29866.t000019 29867.t000004 29867.t000005 29868.t000005 29868.t000008 29868.t000009 29869.t000001 29869.t000003 29869.t000004 29869.t000005 29869.t000010 29869.t000011 29869.t000016
29869.t000018 29869.t000023 29869.t000026 29869.t000032 29869.t000036 29869.t000037 29869.t000039 29869.t000041 29869.t000042 29869.t000048 29869.t000051 29869.t000058 29869.t000059 29872.t000002 29872.t000005 29872.t000007 29872.t000008 29872.t000012 29872.t000015 29872.t000019 29872.t000022 29872.t000023 29872.t000029 29872.t000030 29872.t000031
29872.t000033 29873.t000001 29873.t000003 29873.t000004 29873.t000007 29876.t000001 29876.t000002 29876.t000003 29876.t000007 29876.t000008 29876.t000010 29876.t000014 29876.t000016 29876.t000017 29877.t000003 29877.t000004 29877.t000005 29877.t000010 29877.t000013 29877.t000014 29877.t000021 29877.t000023 29877.t000024 29877.t000026 29878.t000015
29878.t000017 29880.t000001 29880.t000004 29880.t000007 29881.t000002 29881.t000004 29881.t000006 29883.t000002 29883.t000004 29883.t000005 29883.t000007 29883.t000010 29883.t000011 29883.t000012 29883.t000016 29883.t000018 29883.t000020 29883.t000021 29883.t000022 29883.t000023 29883.t000026 29883.t000032 29883.t000036 29883.t000037 29883.t000038
29883.t000040 29883.t000042 29883.t000050 29883.t000051 29883.t000057 29883.t000058 29883.t000059 29883.t000061 29883.t000062 29883.t000065 29883.t000068 29883.t000070 29883.t000071 29883.t000072 29883.t000074 29883.t000075 29883.t000077 29883.t000078 29883.t000079 29883.t000081 29883.t000083 29883.t000085 29883.t000086 29883.t000090 29883.t000092
29883.t000093 29883.t000094 29883.t000095 29883.t000097 29883.t000098 29884.t000003 29884.t000006 29884.t000008 29884.t000009 29885.t000001 29885.t000002 29885.t000003 29885.t000004 29885.t000006 29885.t000009 29887.t000001 29887.t000003 29888.t000002 29888.t000004 29888.t000005 29888.t000007 29888.t000018 29889.t000002 29889.t000006 29889.t000008
29889.t000011 29889.t000012 29889.t000013 29889.t000019 29889.t000022 29889.t000023 29889.t000024 29889.t000025 29889.t000027 29889.t000031 29889.t000034 29889.t000049 29889.t000063 29889.t000066 29889.t000067 29889.t000068 29889.t000070 29889.t000073 29889.t000075 29889.t000076 29889.t000077 29889.t000082 29889.t000083 29889.t000084 29889.t000089
29889.t000097 29889.t000102 29889.t000107 29889.t000110 29889.t000114 29889.t000119 29889.t000120 29889.t000123 29889.t000124 29889.t000125 29889.t000128 29889.t000129 29889.t000131 29889.t000134 29889.t000135 29889.t000137 29889.t000138 29889.t000146 29889.t000147 29889.t000148 29889.t000154 29889.t000157 29889.t000158 29889.t000159 29889.t000160
29889.t000161 29889.t000162 29889.t000163 29889.t000164 29889.t000165 29889.t000166 29889.t000171 29889.t000172 29889.t000174 29889.t000182 29889.t000184 29889.t000187 29889.t000188 29889.t000189 29889.t000190 29889.t000192 29890.t000004 29895.t000002 29895.t000004 29895.t000006 29895.t000009 29895.t000012 29896.t000002 29896.t000003 29897.t000003
29897.t000005 29897.t000006 29897.t000013 29897.t000018 29898.t000002 29898.t000003 29900.t000001 29900.t000006 29900.t000009 29900.t000013 29900.t000016 29900.t000018 29900.t000024 29900.t000027 29900.t000028 29900.t000030 29900.t000032 29900.t000034 29900.t000035 29900.t000040 29900.t000041 29900.t000042 29900.t000043 29900.t000058 29900.t000061
29900.t000064 29900.t000067 29900.t000071 29900.t000078 29900.t000079 29900.t000080 29900.t000086 29900.t000087 29900.t000088 29900.t000091 29901.t000005 29901.t000009 29901.t000010 29901.t000012 29901.t000013 29901.t000014 29901.t000015 29901.t000016 29901.t000018 29903.t000002 29904.t000001 29904.t000004 29904.t000006 29904.t000008 29904.t000009
29904.t000012 29904.t000014 29904.t000016 29904.t000017 29904.t000018 29904.t000019 29904.t000027 29904.t000030 29904.t000032 29904.t000034 29904.t000038 29904.t000041 29904.t000042 29904.t000047 29904.t000052 29904.t000059 29904.t000064 29904.t000065 29904.t000066 29904.t000067 29904.t000068 29904.t000069 29904.t000071 29904.t000072 29904.t000073
29904.t000074 29904.t000075 29904.t000076 29904.t000079 29904.t000080 29904.t000081 29904.t000082 29904.t000083 29904.t000084 29904.t000086 29904.t000087 29904.t000089 29904.t000090 29904.t000091 29904.t000092 29904.t000097 29904.t000098 29904.t000100 29904.t000101 29904.t000105 29904.t000106 29904.t000108 29904.t000110 29904.t000119 29904.t000121
29904.t000126 29904.t000127 29904.t000129 29904.t000132 29904.t000134 29904.t000135 29904.t000140 29904.t000141 29904.t000143 29904.t000144 29904.t000146 29904.t000154 29904.t000155 29904.t000156 29904.t000161 29904.t000172 29905.t000005 29905.t000006 29905.t000007 29905.t000008 29907.t000002 29907.t000003 29907.t000004 29907.t000019 29907.t000024
29907.t000027 29907.t000030 29907.t000033 29907.t000039 29907.t000040 29907.t000042 29908.t000002 29908.t000003 29908.t000006 29908.t000010 29908.t000012 29908.t000014 29908.t000017 29908.t000020 29908.t000021 29908.t000026 29908.t000027 29908.t000029 29908.t000036 29908.t000041 29908.t000044 29908.t000045 29908.t000046 29908.t000048 29908.t000050
29908.t000055 29908.t000057 29908.t000058 29908.t000059 29908.t000063 29908.t000067 29908.t000068 29908.t000073 29908.t000075 29908.t000081 29908.t000087 29908.t000088 29908.t000091 29908.t000092 29908.t000096 29908.t000099 29908.t000102 29908.t000103 29908.t000104 29908.t000105 29908.t000107 29908.t000109 29908.t000110 29908.t000111 29908.t000113
29908.t000114 29908.t000115 29908.t000118 29908.t000119 29908.t000120 29908.t000121 29908.t000122 29908.t000126 29908.t000133 29908.t000134 29908.t000138 29908.t000140 29908.t000142 29908.t000145 29908.t000149 29908.t000150 29908.t000152 29908.t000153 29908.t000157 29908.t000166 29908.t000168 29908.t000170 29908.t000171 29908.t000174 29908.t000175
29908.t000178 29908.t000180 29908.t000181 29908.t000182 29908.t000184 29908.t000186 29908.t000187 29908.t000188 29908.t000189 29908.t000191 29908.t000193 29908.t000195 29908.t000197 29908.t000199 29908.t000201 29908.t000202 29908.t000203 29908.t000205 29908.t000206 29908.t000207 29908.t000209 29908.t000211 29908.t000212 29908.t000213 29908.t000214
29908.t000216 29908.t000217 29908.t000218 29908.t000219 29908.t000220 29908.t000226 29908.t000227 29908.t000229 29908.t000235 29908.t000238 29908.t000239 29908.t000241 29908.t000246 29908.t000247 29908.t000248 29908.t000249 29908.t000250 29908.t000251 29908.t000252 29908.t000253 29908.t000255 29908.t000258 29908.t000260 29908.t000261 29908.t000265
29908.t000267 29908.t000270 29908.t000277 29908.t000279 29908.t000285 29908.t000288 29908.t000289 29908.t000290 29908.t000291 29908.t000295 29908.t000298 29908.t000300 29908.t000301 29908.t000304 29908.t000306 29908.t000309 29908.t000311 29908.t000312 29908.t000314 29908.t000316 29908.t000317 29908.t000318 29908.t000319 29908.t000320 29908.t000321
29908.t000322 29908.t000325 29908.t000327 29908.t000328 29908.t000330 29909.t000003 29909.t000004 29910.t000002 29910.t000004 29910.t000005 29910.t000008 29910.t000013 29910.t000015 29910.t000021 29910.t000023 29910.t000024 29910.t000025 29910.t000027 29910.t000028 29910.t000029 29910.t000030 29910.t000031 29910.t000032 29910.t000034 29910.t000035
29910.t000039 29910.t000045 29910.t000046 29910.t000054 29910.t000055 29910.t000056 29910.t000057 29912.t000004 29912.t000008 29912.t000009 29912.t000010 29912.t000011 29912.t000012 29912.t000015 29912.t000016 29912.t000024 29912.t000025 29912.t000026 29912.t000031 29912.t000032 29912.t000033 29912.t000037 29912.t000041 29912.t000043 29912.t000048
29912.t000052 29912.t000053 29912.t000055 29912.t000057 29912.t000060 29912.t000064 29912.t000066 29912.t000068 29912.t000073 29912.t000075 29912.t000076 29912.t000077 29912.t000080 29912.t000081 29912.t000082 29912.t000083 29912.t000084 29912.t000086 29912.t000089 29912.t000092 29912.t000093 29912.t000094 29912.t000095 29912.t000098 29912.t000099
29912.t000102 29912.t000104 29912.t000105 29912.t000106 29912.t000109 29912.t000115 29912.t000117 29912.t000127 29912.t000129 29912.t000130 29912.t000132 29912.t000138 29912.t000142 29912.t000146 29912.t000147 29912.t000148 29912.t000149 29912.t000150 29912.t000153 29912.t000160 29912.t000161 29912.t000162 29912.t000164 29912.t000165 29912.t000166
29912.t000171 29912.t000173 29912.t000177 29912.t000188 29912.t000191 29912.t000194 29912.t000196 29912.t000197 29912.t000200 29912.t000204 29912.t000217 29912.t000221 29912.t000226 29912.t000229 29912.t000232 29912.t000233 29912.t000238 29912.t000241 29912.t000248 29912.t000249 29912.t000250 29912.t000251 29912.t000253 29912.t000254 29912.t000259
29912.t000262 29912.t000270 29912.t000272 29912.t000275 29912.t000280 29912.t000281 29912.t000283 29912.t000284 29912.t000285 29912.t000286 29912.t000288 29912.t000291 29912.t000293 29912.t000296 29912.t000298 29912.t000299 29912.t000302 29912.t000303 29912.t000305 29912.t000308 29912.t000309 29912.t000310 29912.t000311 29912.t000312 29913.t000001
29914.t000005 29914.t000009 29915.t000001 29915.t000007 29915.t000008 29915.t000009 29915.t000011 29915.t000012 29915.t000013 29915.t000018 29915.t000020 29915.t000022 29915.t000023 29915.t000024 29915.t000027 29916.t000005 29916.t000006 29916.t000007 29916.t000009 29916.t000011 29916.t000014 29916.t000017 29916.t000018 29916.t000019 29916.t000021
29916.t000023 29916.t000024 29916.t000026 29916.t000029 29917.t000001 29917.t000006 29917.t000013 29917.t000014 29917.t000019 29917.t000020 29917.t000021 29917.t000022 29917.t000024 29917.t000028 29917.t000030 29917.t000033 29917.t000036 29917.t000037 29917.t000040 29917.t000042 29917.t000043 29917.t000048 29917.t000049 29917.t000050 29917.t000052
29917.t000053 29917.t000056 29917.t000061 29917.t000062 29917.t000064 29917.t000065 29917.t000066 29917.t000068 29917.t000069 29917.t000071 29917.t000072 29917.t000075 29917.t000076 29917.t000078 29917.t000080 29917.t000082 29917.t000083 29917.t000084 29917.t000086 29917.t000088 29917.t000091 29917.t000095 29920.t000001 29920.t000002 29920.t000003
29920.t000004 29922.t000002 29923.t000008 29923.t000014 29923.t000022 29923.t000023 29923.t000027 29923.t000032 29923.t000033 29923.t000037 29923.t000038 29923.t000039 29923.t000040 29923.t000041 29923.t000045 29923.t000046 29923.t000048 29923.t000050 29923.t000053 29924.t000002 29924.t000005 29927.t000001 29927.t000003 29927.t000006 29927.t000007
29927.t000008 29927.t000013 29927.t000019 29927.t000020 29927.t000022 29927.t000024 29927.t000028 29927.t000029 29927.t000035 29927.t000037 29927.t000039 29929.t000003 29929.t000005 29929.t000006 29929.t000007 29929.t000008 29929.t000009 29929.t000010 29929.t000012 29929.t000015 29929.t000017 29929.t000018 29929.t000021 29929.t000025 29929.t000030
29929.t000031 29929.t000032 29929.t000034 29929.t000035 29929.t000046 29929.t000060 29929.t000061 29929.t000065 29929.t000066 29929.t000067 29929.t000070 29929.t000072 29929.t000073 29929.t000074 29929.t000076 29929.t000077 29929.t000081 29929.t000086 29929.t000088 29929.t000089 29929.t000094 29929.t000095 29929.t000096 29929.t000100 29929.t000102
29929.t000103 29929.t000107 29929.t000109 29929.t000114 29929.t000117 29929.t000122 29929.t000127 29929.t000131 29929.t000132 29929.t000139 29929.t000144 29929.t000148 29929.t000152 29929.t000154 29929.t000159 29929.t000160 29929.t000163 29929.t000164 29929.t000168 29929.t000171 29929.t000172 29929.t000173 29929.t000177 29929.t000179 29929.t000180
29929.t000181 29929.t000188 29929.t000191 29929.t000192 29929.t000193 29929.t000195 29929.t000198 29929.t000202 29929.t000204 29929.t000206 29929.t000207 29929.t000210 29929.t000211 29929.t000215 29929.t000224 29929.t000227 29929.t000235 29929.t000236 29929.t000237 29929.t000240 29929.t000243 29929.t000245 29929.t000246 29929.t000251 29929.t000252
29929.t000253 29929.t000254 29929.t000255 29929.t000258 29929.t000259 29929.t000260 29929.t000262 29929.t000263 29929.t000264 29929.t000269 29929.t000270 29929.t000271 29929.t000273 29929.t000274 29929.t000283 29929.t000284 29929.t000286 29929.t000288 29929.t000289 29929.t000290 29929.t000296 29929.t000298 29929.t000299 29929.t000302 29930.t000006
29930.t000010 29930.t000012 29930.t000013 29930.t000014 29930.t000022 29930.t000025 29931.t000002 29931.t000009 29932.t000003 29932.t000006 29932.t000011 29932.t000013 29932.t000014 29932.t000018 29932.t000019 29932.t000024 29932.t000025 29932.t000026 29932.t000027 29932.t000028 29932.t000030 29933.t000003 29933.t000007 29933.t000008 29933.t000017
29933.t000018 29933.t000021 29933.t000022 29933.t000023 29933.t000024 29933.t000027 29933.t000028 29933.t000030 29933.t000031 29933.t000032 29933.t000036 29933.t000037 29933.t000047 29933.t000048 29933.t000049 29933.t000054 29933.t000056 29933.t000061 29933.t000062 29933.t000067 29933.t000070 29933.t000071 29933.t000078 29933.t000080 29933.t000081
29933.t000086 29935.t000001 29937.t000001 29937.t000003 29937.t000005 29938.t000005 29938.t000008 29938.t000017 29938.t000018 29938.t000022 29938.t000024 29938.t000028 29938.t000031 29938.t000032 29938.t000035 29938.t000036 29939.t000007 29939.t000009 29939.t000010 29939.t000012 29939.t000023 29939.t000025 29939.t000026 29939.t000027 29940.t000009
29941.t000001 29941.t000010 29941.t000013 29942.t000004 29942.t000005 29942.t000006 29942.t000009 29942.t000020 29942.t000021 29942.t000028 29942.t000033 29943.t000001 29943.t000007 29943.t000013 29943.t000014 29943.t000017 29943.t000021 29945.t000001 29945.t000002 29945.t000005 29947.t000001 29948.t000001 29948.t000002 29948.t000003 29948.t000007
29948.t000008 29948.t000010 29948.t000015 29948.t000018 29948.t000021 29948.t000024 29948.t000027 29948.t000030 29948.t000032 29949.t000001 29949.t000002 29949.t000005 29949.t000007 29949.t000008 29950.t000003 29950.t000004 29950.t000007 29950.t000020 29950.t000021 29950.t000024 29950.t000025 29950.t000028 29950.t000033 29950.t000040 29950.t000041
